# Bmx
Organism: Mus musculus (translated from human by orthology)
Identifier: P97504
Protein name: Cytoplasmic tyrosine-protein kinase BMX

Regulation collected from pathway and interaction resources:
1. Bmx (Cytoplasmic tyrosine-protein kinase BMX) acts on Bmx [HINT, InnateDB, dbPTM, iPTMnet; PMID 18025155, 21883956, 10688651, 12573241]
2. Src (Proto-oncogene tyrosine-protein kinase Src) activates Bmx [BEL-Large-Corpus, HPRD, NetworKIN, PhosphoPoint, PhosphoSite, SIGNOR, SPIKE, Wang, dbPTM, iPTMnet, phosphoELM; PMID 10688651, 17570479, 27601470, 16189514]
3. Casp3 (Caspase-3) acts on Bmx [HPRD, HPRD-phos, SPIKE; PMID 11278797, 16189514]
4. Pim1 (Serine/threonine-protein kinase pim-1) acts on Bmx [PhosphoPoint, SPIKE; PMID 16186805, 17145710]
5. Ptk2 (Focal adhesion kinase 1) activates Bmx [HPRD, PhosphoPoint, PhosphoSite, SPIKE, Wang, iPTMnet, phosphoELM; PMID 11331870, 16189514]
6. Btk (Tyrosine-protein kinase BTK) activates Bmx [HPRD, PhosphoNetworks, PhosphoPoint, PhosphoSite, SIGNOR, Wang, iPTMnet, phosphoELM; PMID 12573241]
7. Egfr (Epidermal growth factor receptor) acts on Bmx [DOMINO, PhosphoPoint, SPIKE; PMID 16273093]
8. Erbb2 (Receptor tyrosine-protein kinase erbB-2) acts on Bmx [DOMINO, PhosphoPoint, SPIKE; PMID 16273093]
9. Itk activates Bmx [HPRD, PhosphoPoint, PhosphoSite, SIGNOR, iPTMnet, phosphoELM; PMID 12573241]
10. Kdr (Vascular endothelial growth factor receptor 2) acts on Bmx [HPRD, PhosphoPoint; PMID 14532277]
11. Pak1 acts on Bmx [HPRD, PhosphoPoint; PMID 11382770]
12. Tec activates Bmx [HPRD, PhosphoPoint, PhosphoSite, SIGNOR, iPTMnet, phosphoELM; PMID 12573241]
13. Signalling regulators without a cited paper, each activates Bmx: Akt1, Angpt1, Bmpr1a, Csnk1d, Fyn, Grk5, Hipk1, Mapk3, Pdpk1, Plk1, Prkci, Rps6ka5, Tek, Tgfbr2, Tyro3, Yes1 [Wang]; Fgfr4 [PhosphoNetworks, Wang]
14. Phosphorylation at Tyr40 by Ptk2 [HPRD, KEA, PhosphoSite, phosphoELM; PMID 11331870]
15. Phosphorylation at Tyr542 by Src [SIGNOR; PMID 10688651]